Organism: Avicennia marina
Source: MapMan bin assignment (PLAZA 5.0)

E3 ubiquitin protein ligase (10):
MSTRG.14237, MSTRG.9661, MSTRG.22791, MSTRG.24615, MSTRG.3937, MSTRG.6616, MSTRG.14232, MSTRG.8339, MSTRG.3592, MSTRG.717

E2 ubiquitin-conjugating protein (3):
MSTRG.17816, MSTRG.18448, MSTRG.21360

Activator protein (3):
MSTRG.13806, MSTRG.1908, MSTRG.8258

Activator protein (2):
MSTRG.26936, MSTRG.8583

Regulatory protein (2):
MSTRG.26098, MSTRG.10833

MapMan bin: Cell cycle organisation > mitosis and meiosis > metaphase to anaphase transition > Anaphase-Promoting Complex/Cyclosome (APC/C)-dependent ubiquitination
Identifier: 13.3.3.1
Parent bin: Cell cycle organisation > mitosis and meiosis > metaphase to anaphase transition
Child terms with annotated genes: Cell cycle organisation > mitosis and meiosis > metaphase to anaphase transition > Anaphase-Promoting Complex/Cyclosome (APC/C)-dependent ubiquitination > APC/C E3 ubiquitin protein ligase complex (10); Cell cycle organisation > mitosis and meiosis > metaphase to anaphase transition > Anaphase-Promoting Complex/Cyclosome (APC/C)-dependent ubiquitination > E2 ubiquitin-conjugating protein (3); Cell cycle organisation > mitosis and meiosis > metaphase to anaphase transition > Anaphase-Promoting Complex/Cyclosome (APC/C)-dependent ubiquitination > activator protein (FZR) (3); Cell cycle organisation > mitosis and meiosis > metaphase to anaphase transition > Anaphase-Promoting Complex/Cyclosome (APC/C)-dependent ubiquitination > activator protein (CDC20) (2); Cell cycle organisation > mitosis and meiosis > metaphase to anaphase transition > Anaphase-Promoting Complex/Cyclosome (APC/C)-dependent ubiquitination > regulatory protein (OSD1/UVI4) (2)
